MapMan bin: Protein homeostasis > protein quality control > smallHsp holdase chaperone activities
Species: Setaria italica
Database: MapMan bin assignment (PLAZA 5.0)
Identifier: 19.1.8
Parent bin: Protein homeostasis > protein quality control
Child terms with annotated genes: Protein homeostasis > protein quality control > smallHsp holdase chaperone activities > class-C-I protein (7); Protein homeostasis > protein quality control > smallHsp holdase chaperone activities > class-PX protein (1); Protein homeostasis > protein quality control > smallHsp holdase chaperone activities > class-P protein (1); Protein homeostasis > protein quality control > smallHsp holdase chaperone activities > class-ER protein (2); Protein homeostasis > protein quality control > smallHsp holdase chaperone activities > class-C-II protein (2); Protein homeostasis > protein quality control > smallHsp holdase chaperone activities > class-C-III protein (1); Protein homeostasis > protein quality control > smallHsp holdase chaperone activities > class-C-VI protein (1); Protein homeostasis > protein quality control > smallHsp holdase chaperone activities > class-M-I protein (1)

Protein homeostasis > protein quality control > smallHsp holdase chaperone activities > class-C-I protein (7):
- Seita.5G092700
- Seita.5G092800
- Seita.5G092900
- Seita.5G093000
- Seita.9G458200
- Seita.9G458600
- Seita.9G458700

Protein homeostasis > protein quality control > smallHsp holdase chaperone activities > class-PX protein (1):
Seita.4G111400

Protein homeostasis > protein quality control > smallHsp holdase chaperone activities > class-P protein (1):
Seita.9G470600

Protein homeostasis > protein quality control > smallHsp holdase chaperone activities > class-ER protein (2):
Seita.7G111700, Seita.8G079900

Protein homeostasis > protein quality control > smallHsp holdase chaperone activities > class-C-II protein (2):
- Seita.5G131300
- Seita.5G131400

Protein homeostasis > protein quality control > smallHsp holdase chaperone activities > class-C-III protein (1):
Seita.1G342400

Protein homeostasis > protein quality control > smallHsp holdase chaperone activities > class-C-VI protein (1):
Seita.3G189400

Protein homeostasis > protein quality control > smallHsp holdase chaperone activities > class-M-I protein (1):
- Seita.1G326600
